Organism: Cyanidioschyzon merolae
Source: MapMan bin assignment (Mercator4 X4, Ensembl Plants 39)

Genes assigned to this bin (2):
- CYME_CMS155C (probable zinc transporter)
- CYME_CMG102C (similar to zinc transporter)

MapMan bin: Solute transport > carrier-mediated transport > ZIP family > metal cation transporter (ZIP-type)
Identifier: 24.2.11.1
Parent bin: Solute transport > carrier-mediated transport > ZIP family
